Riboflavin/FAD biosynthesis in Halothermothrix orenii H 168

Genome GCF_000020485.1 (Clostridia); 7 of 12 orthologous groups present.

- ribA, GTP cyclohydrolase II (COG0807; EC 3.5.4.25): HORE_RS04485 (WP_012635798.1, 404 aa), HORE_RS05260 (WP_012635942.1, 404 aa)
- RibD1, Diaminohydroxyphosphoribosylaminopyrimidine deaminase (COG0117; EC 3.5.4.26): HORE_RS04475 (WP_226984190.1, 370 aa), HORE_RS05250 (WP_012635940.1, 366 aa)
- RibD2, 5-amino-6-(5-phosphoribosylamino)uracil reductase (COG1985; EC 1.1.1.193): HORE_RS04475 (WP_226984190.1, 370 aa), HORE_RS05250 (WP_012635940.1, 366 aa), HORE_RS09950 (WP_015923636.1, 321 aa)
- RibB, 3,4-dihydroxy-2-butanone 4-phosphate synthase (COG0108; EC 4.1.99.12): HORE_RS04485 (WP_012635798.1, 404 aa), HORE_RS05260 (WP_012635942.1, 404 aa)
- RibE, 6,7-dimethyl-8-ribityllumazine synthase (COG0054; EC 2.5.1.78): HORE_RS04490 (WP_012635799.1, 156 aa), HORE_RS05265 (WP_012635943.1, 155 aa)
- RibC, Riboflavin synthase (COG0307; EC 2.5.1.9): HORE_RS04480 (WP_012635797.1, 222 aa), HORE_RS05255 (WP_012635941.1, 215 aa)
- RibF1, FAD synthase (COG0196; EC 2.7.7.2): HORE_RS04150 (WP_012635733.1, 307 aa)
Not found in this genome: gch3 (COG2429), ArfB (COG1402), RibCA (COG1731), RifK (COG1339), RibL (COG0615)
